L-arginine biosynthesis in Qiania dongpingensis

Class: Amino-acid biosynthesis. Proteins placed by automatic annotation (unreviewed entries).

Sub-pathway: N(2)-acetyl-L-ornithine from L-glutamate
Step 1 of 4: amino-acid N-acetyltransferase (EC 2.3.1.1); glutamate N-acetyltransferase (EC 2.3.1.35). Genes: argJ (H9Q78_04565, A0A7G9G842)
  L-glutamate + acetyl-CoA = N-acetyl-L-glutamate + CoA + H(+) [RHEA:24292]
  N(2)-acetyl-L-ornithine + L-glutamate = N-acetyl-L-glutamate + L-ornithine [RHEA:15349]
Step 2 of 4: acetylglutamate kinase (EC 2.7.2.8). Genes: argB (H9Q78_04555, A0A7G9G841)
  N-acetyl-L-glutamate + ATP = N-acetyl-L-glutamyl 5-phosphate + ADP [RHEA:14629]
Step 3 of 4: N-acetyl-gamma-glutamyl-phosphate reductase (EC 1.2.1.38). Genes: argC (H9Q78_04570, A0A7G9G6I0)
  N-acetyl-L-glutamate 5-semialdehyde + phosphate + NADP(+) = N-acetyl-L-glutamyl 5-phosphate + NADPH + H(+) [RHEA:21588]
Step 4 of 4: acetylornithine transaminase (EC 2.6.1.11). Genes: argD (H9Q78_04550, A0A7G9G6H8)
  N(2)-acetyl-L-ornithine + 2-oxoglutarate = N-acetyl-L-glutamate 5-semialdehyde + L-glutamate [RHEA:18049]

Sub-pathway: carbamoyl phosphate from bicarbonate
Step 1 of 1: carbamoyl-phosphate synthase (glutamine-hydrolyzing) (EC 6.3.5.5). Genes: carA (H9Q78_02445, A0A7G9G5G2)
  hydrogencarbonate + L-glutamine + 2 ATP + H2O = carbamoyl phosphate + L-glutamate + 2 ADP + phosphate + 2 H(+) [RHEA:18633]
  L-glutamine + H2O = L-glutamate + NH4(+) [RHEA:15889]
Step 1 of 1: carbamoyl-phosphate synthase (glutamine-hydrolyzing) (EC 6.3.5.5); carbamoyl-phosphate synthase (ammonia) (EC 6.3.4.16). Genes: carB (H9Q78_02440, A0A7G9G5G1)
  hydrogencarbonate + L-glutamine + 2 ATP + H2O = carbamoyl phosphate + L-glutamate + 2 ADP + phosphate + 2 H(+) [RHEA:18633]
  hydrogencarbonate + NH4(+) + 2 ATP = carbamoyl phosphate + 2 ADP + phosphate + 2 H(+) [RHEA:18029]

Sub-pathway: L-arginine from L-ornithine and carbamoyl phosphate
Step 2 of 3: argininosuccinate synthase (EC 6.3.4.5). Genes: argG (H9Q78_04575, A0A7G9G6I1)
  L-citrulline + L-aspartate + ATP = 2-(N(omega)-L-arginino)succinate + AMP + diphosphate + H(+) [RHEA:10932]
Step 3 of 3: argininosuccinate lyase (EC 4.3.2.1). Genes: argH (H9Q78_06555, A0A7G9G7J0)
  2-(N(omega)-L-arginino)succinate = fumarate + L-arginine [RHEA:24020]

Not placed at a step:
Other members. Genes: argR (H9Q78_01925, A0A7G9G572)
